Organism: Ovis aries

Receptors in cell-cell communication lists:
CKAP4: listed by ConnectomeDB2025; inferred from the human pair; PMID 27322059
KREMEN1: listed by ConnectomeDB2025; inferred from the human pair; PMID 12050670
KREMEN2: listed by ConnectomeDB2025; inferred from the human pair; PMID 12050670
LRP4: listed by ConnectomeDB2025; inferred from the human pair; PMID 19936252
LRP5: listed by ConnectomeDB2025; inferred from the human pair; PMID 11448771
LRP6: listed by ConnectomeDB2025; inferred from the human pair; PMID 11357136, 11433302, 11448771, 20093360

Ligand: DKK1